Pyridoxine 5'-phosphate biosynthesis in Tolumonas osonensis

Class: Cofactor biosynthesis. Proteins placed by automatic annotation (unreviewed entries).

Sub-pathway: pyridoxine 5'-phosphate from D-erythrose 4-phosphate
Step 1 of 5: erythrose-4-phosphate dehydrogenase (EC 1.2.1.72). Genes: epd (HNR75_001476, A0A841GL98)
  D-erythrose 4-phosphate + NAD(+) + H2O = 4-phospho-D-erythronate + NADH + 2 H(+) [RHEA:12056]
Step 2 of 5: 4-phosphoerythronate dehydrogenase (EC 1.1.1.290). Genes: pdxB (HNR75_000695, A0A841GMV5)
  4-phospho-D-erythronate + NAD(+) = (R)-3-hydroxy-2-oxo-4-phosphooxybutanoate + NADH + H(+) [RHEA:18829]
Step 3 of 5: phosphoserine transaminase (EC 2.6.1.52). Genes: serC (HNR75_001659, A0A841GKM9)
  O-phospho-L-serine + 2-oxoglutarate = 3-phosphooxypyruvate + L-glutamate [RHEA:14329]
  4-(phosphooxy)-L-threonine + 2-oxoglutarate = (R)-3-hydroxy-2-oxo-4-phosphooxybutanoate + L-glutamate [RHEA:16573]
Step 4 of 5: 4-hydroxythreonine-4-phosphate dehydrogenase (EC 1.1.1.262). Genes: pdxA (HNR75_001500, A0A841G8Y4)
  4-(phosphooxy)-L-threonine + NAD(+) = 3-amino-2-oxopropyl phosphate + CO2 + NADH [RHEA:32275]
Step 5 of 5: pyridoxine 5'-phosphate synthase (EC 2.6.99.2). Genes: pdxJ (HNR75_002326, A0A841GB77)
  3-amino-2-oxopropyl phosphate + 1-deoxy-D-xylulose 5-phosphate = pyridoxine 5'-phosphate + phosphate + 2 H2O + H(+) [RHEA:15265]
